Organism: Beta vulgaris subsp. vulgaris
Source: MapMan bin assignment (MapMan store resource 534)

Genes assigned to this bin (1):
- bv7_161380_zdnz

MapMan bin: Vesicle trafficking > multi-pathway trafficking regulation > vesicle tethering > HOPS/CORVET tethering complexes > component VPS33
Identifier: 22.5.2.9.4
Parent bin: Vesicle trafficking > multi-pathway trafficking regulation > vesicle tethering > HOPS/CORVET tethering complexes
